Organism: Actinocrispum wychmicini. Proteins placed by automatic annotation (unreviewed entries).

Sub-pathway: CO(2) and formate from oxalate
Step 1 of 2: formyl-CoA transferase (EC 2.8.3.16). Genes: frc (EV192_108406, A0A4R2JE71)
  formyl-CoA + oxalate = oxalyl-CoA + formate [RHEA:16545]

Pathway: oxalate degradation (metabolic intermediate degradation) in Actinocrispum wychmicini.
